2-deoxy-D-ribose 1-phosphate degradation in Fusarium euwallaceae

Class: Carbohydrate degradation. Proteins placed by automatic annotation (unreviewed entries).

Sub-pathway: D-glyceraldehyde 3-phosphate and acetaldehyde from 2-deoxy-alpha-D-ribose 1-phosphate
Step 2 of 2: deoxyribose-phosphate aldolase (EC 4.1.2.4). Genes: BHE90_012676 (A0A430LB44)
  2-deoxy-D-ribose 5-phosphate = D-glyceraldehyde 3-phosphate + acetaldehyde [RHEA:12821]
